Organism: Bacteroides nordii CL02T12C05. Proteins placed by automatic annotation (unreviewed entries).

Sub-pathway: IMP from hypoxanthine
Step 1 of 1: hypoxanthine phosphoribosyltransferase (EC 2.4.2.8). Genes: HMPREF1068_01455 (I9S939)
  IMP + diphosphate = hypoxanthine + 5-phospho-alpha-D-ribose 1-diphosphate [RHEA:17973]
  GMP + diphosphate = guanine + 5-phospho-alpha-D-ribose 1-diphosphate [RHEA:25424]

Pathway: IMP biosynthesis via salvage pathway (purine metabolism) in Bacteroides nordii CL02T12C05.
